Protein translocation > endoplasmic reticulum > co-translational insertion system > accessory component TPR7
Physcomitrium patens, MapMan bin assignment (MapMan store resource 542)

Identifier: 23.3.1.6
Parent bin: Protein translocation > endoplasmic reticulum > co-translational insertion system

Genes assigned to this bin (1):
- pp3c11_16900v3.1
